Pathway: Fatty acid biosynthesis - Aeromonas rivipollensis
KEGG pathway arv00061
Organism: Aeromonas rivipollensis (Prokaryotes > Bacteria > other Gammaproteobacteria > Aeromonas)
Genes are placed on KEGG's reference pathway by orthology. The organism may not use every step.
Class: Metabolism > Lipid metabolism

Fatty acid biosynthesis, elongation (module M00083, complete in this genome):
1) Acetyl-[acyl-carrier protein] + Malonyl-[acyl-carrier protein] => Acetoacetyl-[acp]. Acetyl-[acyl-carrier protein] + Malonyl-[acyl-carrier protein] <=> Acetoacetyl-[acp] + CO2 + Acyl-carrier protein (R04355, EC 2.3.1.179, 2.3.1.41). Catalysed by 3-oxoacyl-[acyl-carrier-protein] synthase I: C7N77_15760; 3-oxoacyl-[acyl-carrier-protein] synthase II: fabF (C7N77_14240).
2) Acetoacetyl-[acp] <=> (3R)-3-Hydroxybutanoyl-[acyl-carrier protein]. (3R)-3-Hydroxybutanoyl-[acyl-carrier protein] + NADP+ <=> Acetoacetyl-[acp] + NADPH + H+ (R04533, EC 1.1.1.100). Catalysed by 3-oxoacyl-[acyl-carrier protein] reductase: C7N77_06475, fabG (C7N77_14250), C7N77_15140.
3) (3R)-3-Hydroxybutanoyl-[acyl-carrier protein] <=> But-2-enoyl-[acyl-carrier protein]. (3R)-3-Hydroxybutanoyl-[acyl-carrier protein] <=> But-2-enoyl-[acyl-carrier protein] + H2O (R04428, EC 4.2.1.59). Catalysed by 3-hydroxyacyl-[acyl-carrier protein] dehydratase / trans-2-decenoyl-[acyl-carrier protein] isomerase: C7N77_14115; 3-hydroxyacyl-[acyl-carrier-protein] dehydratase: fabZ (C7N77_09295).
4) But-2-enoyl-[acyl-carrier protein] <=> Butyryl-[acp]. Butyryl-[acp] + NAD+ <=> But-2-enoyl-[acyl-carrier protein] + NADH + H+ (R04429, EC 1.3.1.9). Catalysed by enoyl-[acyl-carrier protein] reductase / trans-2-enoyl-CoA reductase (NAD+): C7N77_03870, C7N77_17030.
5) Butyryl-[acp] + Malonyl-[acyl-carrier protein] => 3-Oxohexanoyl-[acp]. Butyryl-[acp] + Malonyl-[acyl-carrier protein] <=> 3-Oxohexanoyl-[acp] + CO2 + Acyl-carrier protein (R04952, EC 2.3.1.179, 2.3.1.41). Catalysed by 3-oxoacyl-[acyl-carrier-protein] synthase I: C7N77_15760; 3-oxoacyl-[acyl-carrier-protein] synthase II: fabF.
6) 3-Oxohexanoyl-[acp] <=> (3R)-3-Hydroxyhexanoyl-[acyl-carrier protein]. (3R)-3-Hydroxyhexanoyl-[acyl-carrier protein] + NADP+ <=> 3-Oxohexanoyl-[acp] + NADPH + H+ (R04953, EC 1.1.1.100). Catalysed by 3-oxoacyl-[acyl-carrier protein] reductase: C7N77_06475, fabG, C7N77_15140.
7) (3R)-3-Hydroxyhexanoyl-[acyl-carrier protein] <=> trans-Hex-2-enoyl-[acp]. (3R)-3-Hydroxyhexanoyl-[acyl-carrier protein] <=> trans-Hex-2-enoyl-[acp] + H2O (R04954, EC 4.2.1.59). Catalysed by 3-hydroxyacyl-[acyl-carrier protein] dehydratase / trans-2-decenoyl-[acyl-carrier protein] isomerase: C7N77_14115; 3-hydroxyacyl-[acyl-carrier-protein] dehydratase: fabZ.
8) trans-Hex-2-enoyl-[acp] <=> Hexanoyl-[acp]. Hexanoyl-[acp] + NAD+ <=> trans-Hex-2-enoyl-[acp] + NADH + H+ (R04955, EC 1.3.1.9). Catalysed by enoyl-[acyl-carrier protein] reductase / trans-2-enoyl-CoA reductase (NAD+): C7N77_03870, C7N77_17030.
9) Hexanoyl-[acp] + Malonyl-[acyl-carrier protein] => 3-Oxooctanoyl-[acp]. Hexanoyl-[acp] + Malonyl-[acyl-carrier protein] <=> 3-Oxooctanoyl-[acp] + CO2 + Acyl-carrier protein (R04957, EC 2.3.1.179, 2.3.1.41). Catalysed by 3-oxoacyl-[acyl-carrier-protein] synthase I: C7N77_15760; 3-oxoacyl-[acyl-carrier-protein] synthase II: fabF.
10) 3-Oxooctanoyl-[acp] <=> (3R)-3-Hydroxyoctanoyl-[acyl-carrier protein]. (3R)-3-Hydroxyoctanoyl-[acyl-carrier protein] + NADP+ <=> 3-Oxooctanoyl-[acp] + NADPH + H+ (R04536, EC 1.1.1.100). Catalysed by 3-oxoacyl-[acyl-carrier protein] reductase: C7N77_06475, fabG, C7N77_15140.
11) (3R)-3-Hydroxyoctanoyl-[acyl-carrier protein] <=> trans-Oct-2-enoyl-[acp]. (3R)-3-Hydroxyoctanoyl-[acyl-carrier protein] <=> trans-Oct-2-enoyl-[acp] + H2O (R04537, EC 4.2.1.59). Catalysed by 3-hydroxyacyl-[acyl-carrier protein] dehydratase / trans-2-decenoyl-[acyl-carrier protein] isomerase: C7N77_14115; 3-hydroxyacyl-[acyl-carrier-protein] dehydratase: fabZ.
12) trans-Oct-2-enoyl-[acp] <=> Octanoyl-[acp]. Octanoyl-[acp] + NAD+ <=> trans-Oct-2-enoyl-[acp] + NADH + H+ (R04958, EC 1.3.1.9). Catalysed by enoyl-[acyl-carrier protein] reductase / trans-2-enoyl-CoA reductase (NAD+): C7N77_03870, C7N77_17030.
13) Octanoyl-[acp] + Malonyl-[acyl-carrier protein] => 3-Oxodecanoyl-[acp]. Octanoyl-[acp] + Malonyl-[acyl-carrier protein] <=> 3-Oxodecanoyl-[acp] + CO2 + Acyl-carrier protein (R04960, EC 2.3.1.179, 2.3.1.41). Catalysed by 3-oxoacyl-[acyl-carrier-protein] synthase I: C7N77_15760; 3-oxoacyl-[acyl-carrier-protein] synthase II: fabF.
14) 3-Oxodecanoyl-[acp] <=> (3R)-3-Hydroxydecanoyl-[acyl-carrier protein]. (3R)-3-Hydroxydecanoyl-[acyl-carrier protein] + NADP+ <=> 3-Oxodecanoyl-[acp] + NADPH (R04534, EC 1.1.1.100). Catalysed by 3-oxoacyl-[acyl-carrier protein] reductase: C7N77_06475, fabG, C7N77_15140.
15) (3R)-3-Hydroxydecanoyl-[acyl-carrier protein] <=> trans-Dec-2-enoyl-[acp]. (3R)-3-Hydroxydecanoyl-[acyl-carrier protein] <=> trans-Dec-2-enoyl-[acp] + H2O (R04535, EC 4.2.1.59). Catalysed by 3-hydroxyacyl-[acyl-carrier protein] dehydratase / trans-2-decenoyl-[acyl-carrier protein] isomerase: C7N77_14115; 3-hydroxyacyl-[acyl-carrier-protein] dehydratase: fabZ.
16) trans-Dec-2-enoyl-[acp] <=> Decanoyl-[acp]. Decanoyl-[acp] + NAD+ <=> trans-Dec-2-enoyl-[acp] + NADH + H+ (R04961, EC 1.3.1.9). Catalysed by enoyl-[acyl-carrier protein] reductase / trans-2-enoyl-CoA reductase (NAD+): C7N77_03870, C7N77_17030.
17) Decanoyl-[acp] + Malonyl-[acyl-carrier protein] => 3-Oxododecanoyl-[acp]. Decanoyl-[acp] + Malonyl-[acyl-carrier protein] <=> 3-Oxododecanoyl-[acp] + CO2 + Acyl-carrier protein (R04963, EC 2.3.1.179, 2.3.1.41). Catalysed by 3-oxoacyl-[acyl-carrier-protein] synthase I: C7N77_15760; 3-oxoacyl-[acyl-carrier-protein] synthase II: fabF.
18) 3-Oxododecanoyl-[acp] <=> (3R)-3-Hydroxydodecanoyl-[acyl-carrier protein]. (3R)-3-Hydroxydodecanoyl-[acyl-carrier protein] + NADP+ <=> 3-Oxododecanoyl-[acp] + NADPH + H+ (R04964, EC 1.1.1.100). Catalysed by 3-oxoacyl-[acyl-carrier protein] reductase: C7N77_06475, fabG, C7N77_15140.
19) (3R)-3-Hydroxydodecanoyl-[acyl-carrier protein] <=> trans-Dodec-2-enoyl-[acp]. (3R)-3-Hydroxydodecanoyl-[acyl-carrier protein] <=> trans-Dodec-2-enoyl-[acp] + H2O (R04965, EC 4.2.1.59). Catalysed by 3-hydroxyacyl-[acyl-carrier protein] dehydratase / trans-2-decenoyl-[acyl-carrier protein] isomerase: C7N77_14115; 3-hydroxyacyl-[acyl-carrier-protein] dehydratase: fabZ.
20) trans-Dodec-2-enoyl-[acp] <=> Dodecanoyl-[acyl-carrier protein]. Dodecanoyl-[acyl-carrier protein] + NAD+ <=> trans-Dodec-2-enoyl-[acp] + NADH + H+ (R04724, EC 1.3.1.9). Catalysed by enoyl-[acyl-carrier protein] reductase / trans-2-enoyl-CoA reductase (NAD+): C7N77_03870, C7N77_17030.
21) Dodecanoyl-[acyl-carrier protein] + Malonyl-[acyl-carrier protein] => 3-Oxotetradecanoyl-[acp]. Dodecanoyl-[acyl-carrier protein] + Malonyl-[acyl-carrier protein] <=> 3-Oxotetradecanoyl-[acp] + CO2 + Acyl-carrier protein (R04726, EC 2.3.1.179, 2.3.1.41). Catalysed by 3-oxoacyl-[acyl-carrier-protein] synthase I: C7N77_15760; 3-oxoacyl-[acyl-carrier-protein] synthase II: fabF.
22) 3-Oxotetradecanoyl-[acp] <=> (3R)-3-Hydroxytetradecanoyl-[acyl-carrier protein]. (3R)-3-Hydroxytetradecanoyl-[acyl-carrier protein] + NADP+ <=> 3-Oxotetradecanoyl-[acp] + NADPH + H+ (R04566, EC 1.1.1.100). Catalysed by 3-oxoacyl-[acyl-carrier protein] reductase: C7N77_06475, fabG, C7N77_15140.
23) (3R)-3-Hydroxytetradecanoyl-[acyl-carrier protein] <=> trans-Tetradec-2-enoyl-[acp]. (3R)-3-Hydroxytetradecanoyl-[acyl-carrier protein] <=> trans-Tetradec-2-enoyl-[acp] + H2O (R04568, EC 4.2.1.59). Catalysed by 3-hydroxyacyl-[acyl-carrier protein] dehydratase / trans-2-decenoyl-[acyl-carrier protein] isomerase: C7N77_14115; 3-hydroxyacyl-[acyl-carrier-protein] dehydratase: fabZ.
24) trans-Tetradec-2-enoyl-[acp] <=> Tetradecanoyl-[acp]. Tetradecanoyl-[acp] + NAD+ <=> trans-Tetradec-2-enoyl-[acp] + NADH + H+ (R04966, EC 1.3.1.9). Catalysed by enoyl-[acyl-carrier protein] reductase / trans-2-enoyl-CoA reductase (NAD+): C7N77_03870, C7N77_17030.
25) Tetradecanoyl-[acp] + Malonyl-[acyl-carrier protein] => 3-Oxohexadecanoyl-[acp]. Tetradecanoyl-[acp] + Malonyl-[acyl-carrier protein] <=> 3-Oxohexadecanoyl-[acp] + CO2 + Acyl-carrier protein (R04968, EC 2.3.1.179, 2.3.1.41). Catalysed by 3-oxoacyl-[acyl-carrier-protein] synthase I: C7N77_15760; 3-oxoacyl-[acyl-carrier-protein] synthase II: fabF.
26) 3-Oxohexadecanoyl-[acp] <=> (3R)-3-Hydroxypalmitoyl-[acyl-carrier protein]. (3R)-3-Hydroxypalmitoyl-[acyl-carrier protein] + NADP+ <=> 3-Oxohexadecanoyl-[acp] + NADPH + H+ (R04543, EC 1.1.1.100). Catalysed by 3-oxoacyl-[acyl-carrier protein] reductase: C7N77_06475, fabG, C7N77_15140.
27) (3R)-3-Hydroxypalmitoyl-[acyl-carrier protein] <=> trans-Hexadec-2-enoyl-[acp]. (3R)-3-Hydroxypalmitoyl-[acyl-carrier protein] <=> trans-Hexadec-2-enoyl-[acp] + H2O (R04544, EC 4.2.1.59). Catalysed by 3-hydroxyacyl-[acyl-carrier protein] dehydratase / trans-2-decenoyl-[acyl-carrier protein] isomerase: C7N77_14115; 3-hydroxyacyl-[acyl-carrier-protein] dehydratase: fabZ.
28) trans-Hexadec-2-enoyl-[acp] <=> Hexadecanoyl-[acp]. Hexadecanoyl-[acp] + NAD+ <=> trans-Hexadec-2-enoyl-[acp] + NADH + H+ (R04969, EC 1.3.1.9). Catalysed by enoyl-[acyl-carrier protein] reductase / trans-2-enoyl-CoA reductase (NAD+): C7N77_03870, C7N77_17030.

Fatty acid biosynthesis, initiation (module M00082, complete in this genome):
1) Acetyl-CoA <=> Malonyl-CoA. ATP + Acetyl-CoA + HCO3- <=> ADP + Orthophosphate + Malonyl-CoA (R00742, EC 6.4.1.2). Catalysed by acetyl-CoA carboxylase, biotin carboxylase subunit: accC (C7N77_20050); acetyl-CoA carboxylase carboxyl transferase subunit alpha: C7N77_09320; acetyl-CoA carboxylase carboxyl transferase subunit beta: C7N77_12135; acetyl-CoA carboxylase biotin carboxyl carrier protein: C7N77_20045.
2) Malonyl-CoA => Malonyl-[acyl-carrier protein]. Malonyl-CoA + Acyl-carrier protein <=> CoA + Malonyl-[acyl-carrier protein] (R01626, EC 2.3.1.39). Catalysed by [acyl-carrier-protein] S-malonyltransferase: fabD (C7N77_14255).
3) From the substrate of step 1: Acetyl-CoA => Acetyl-[acyl-carrier protein]. Reaction R01624. No gene is listed for this step.
4) Acetyl-[acyl-carrier protein] + Malonyl-[acyl-carrier protein] => Acetoacetyl-[acp]. Reaction R04355 (C7N77_15760, fabF), as in step 1 of module M00083.
* Alternative to steps 3-4: Acetyl-CoA + Malonyl-[acyl-carrier protein] => Acetoacetyl-[acp]. Acetyl-CoA + Malonyl-[acyl-carrier protein] <=> Acetoacetyl-[acp] + CoA + CO2 (R10707, EC 2.3.1.180). Catalysed by 3-oxoacyl-[acyl-carrier-protein] synthase III: C7N77_14260, C7N77_08615.

Further reactions:
* Hexadecanoic acid => Palmitoyl-CoA. ATP + Hexadecanoic acid + CoA <=> AMP + Palmitoyl-CoA + Diphosphate (R01280, EC 6.2.1.3). Catalysed by long-chain-fatty-acid---CoA ligase: C7N77_00355, C7N77_14470, C7N77_15965.
* Acyl-[acyl-carrier protein] + Malonyl-[acyl-carrier protein] => 3-Oxoacyl-[acyl-carrier protein]. Acyl-[acyl-carrier protein] + Malonyl-[acyl-carrier protein] <=> 3-Oxoacyl-[acyl-carrier protein] + CO2 + Acyl-carrier protein (R02768, EC 2.3.1.179, 2.3.1.41). Catalysed by 3-oxoacyl-[acyl-carrier-protein] synthase I: C7N77_15760; 3-oxoacyl-[acyl-carrier-protein] synthase II: fabF.
* 3-Oxoacyl-[acyl-carrier protein] <=> (3R)-3-Hydroxyacyl-[acyl-carrier protein]. (3R)-3-Hydroxyacyl-[acyl-carrier protein] + NADP+ <=> 3-Oxoacyl-[acyl-carrier protein] + NADPH + H+ (R02767, EC 1.1.1.100). Catalysed by 3-oxoacyl-[acyl-carrier protein] reductase: C7N77_06475, fabG, C7N77_15140.
* (3R)-3-Hydroxyacyl-[acyl-carrier protein] <=> trans-2,3-Dehydroacyl-[acyl-carrier protein]. (3R)-3-Hydroxyacyl-[acyl-carrier protein] <=> trans-2,3-Dehydroacyl-[acyl-carrier protein] + H2O (R10208, EC 4.2.1.59). Catalysed by 3-hydroxyacyl-[acyl-carrier protein] dehydratase / trans-2-decenoyl-[acyl-carrier protein] isomerase: C7N77_14115; 3-hydroxyacyl-[acyl-carrier-protein] dehydratase: fabZ.
* trans-2,3-Dehydroacyl-[acyl-carrier protein] <=> Acyl-[acyl-carrier protein]. Acyl-[acyl-carrier protein] + NAD+ <=> trans-2,3-Dehydroacyl-[acyl-carrier protein] + NADH + H+ (R01403, EC 1.3.1.9). Catalysed by enoyl-[acyl-carrier protein] reductase / trans-2-enoyl-CoA reductase (NAD+): C7N77_03870, C7N77_17030.
* Hexadecanoyl-[acp] + Malonyl-[acyl-carrier protein] => 3-Oxostearoyl-[acp]. Hexadecanoyl-[acp] + Malonyl-[acyl-carrier protein] <=> 3-Oxostearoyl-[acp] + Acyl-carrier protein + CO2 (R07762, EC 2.3.1.179, 2.3.1.41). Catalysed by 3-oxoacyl-[acyl-carrier-protein] synthase I: C7N77_15760; 3-oxoacyl-[acyl-carrier-protein] synthase II: fabF.
* 3-Oxostearoyl-[acp] <=> (3R)-3-Hydroxyoctadecanoyl-[acyl-carrier protein]. 3-Oxostearoyl-[acp] + NADPH + H+ <=> (3R)-3-Hydroxyoctadecanoyl-[acyl-carrier protein] + NADP+ (R07763, EC 1.1.1.100). Catalysed by 3-oxoacyl-[acyl-carrier protein] reductase: C7N77_06475, fabG, C7N77_15140.
* (3R)-3-Hydroxyoctadecanoyl-[acyl-carrier protein] <=> (2E)-Octadecenoyl-[acp]. (3R)-3-Hydroxyoctadecanoyl-[acyl-carrier protein] <=> (2E)-Octadecenoyl-[acp] + H2O (R07764, EC 2.3.1.-, 4.2.1.-). Catalysed by 3-hydroxyacyl-[acyl-carrier-protein] dehydratase: fabZ.
* trans-Dec-2-enoyl-[acp] <=> cis-Dec-3-enoyl-[acp] (R07639, EC 5.3.3.14). Catalysed by 3-hydroxyacyl-[acyl-carrier protein] dehydratase / trans-2-decenoyl-[acyl-carrier protein] isomerase: C7N77_14115.
* Long-chain fatty acid => Long-chain acyl-CoA. ATP + Long-chain fatty acid + CoA <=> AMP + Diphosphate + Long-chain acyl-CoA (R00390, EC 6.2.1.3). Catalysed by long-chain-fatty-acid---CoA ligase: C7N77_00355, C7N77_14470, C7N77_15965.

Other genes on the map:
* C7N77_14245: acyl carrier protein [K02078]

Modules complete in this genome:
* beta-Oxidation, acyl-CoA synthesis (M00086)
* Fatty acid biosynthesis, initiation (M00082)
* Fatty acid biosynthesis, elongation (M00083)
